Pentose and glucuronate interconversions in Burkholderia sp. (strain CCGE1003)
Subsystem of Path2Models BMID000000141562, a genome-scale metabolic model of Burkholderia sp. (strain CCGE1003). It holds 13 reactions and 37 genes.
The model assigns no subsystems; reactions are grouped by the KEGG pathway of their KEGG reaction, so a group may be only a fragment of its pathway. Arrows are two-way because the pipeline did not curate directions.

- D-xylulose 5-phosphate(2-) ⇌ D-ribulose 5-phosphate(2-) in the intracellular. D-Ribulose-5-phosphate 3-epimerase (EC 5.1.3.1), encoded by BC1003_3080 or BC1003_5446 or MetaCyc_GBXV_3138_MONOMER or MetaCyc_GBXV_5521_MONOMER. KEGG R01529.
- H(+) + D-xylulose 5-phosphate(2-) + ADP ⇌ ATP + D-Xylulose in the intracellular. ATP:D-xylulose 5-phosphotransferase (EC 2.7.1.17), encoded by BC1003_2817 or BC1003_2824 or BC1003_2838 or BC1003_3831. KEGG R01639.
- H(+) + NADH(2-) + D-Xylulose ⇌ D-arabinitol + NAD(+) in the intracellular. D-arabinitol:NAD 4-oxidoreductase (EC 1.1.1.11), encoded by BC1003_2823. KEGG R05604.
- H(+) + NADH(2-) + D-Xylulose ⇌ xylitol + NAD(+) in the intracellular. Xylitol:NAD+ 2-oxidoreductase (D-xylulose-forming) (EC 1.1.1.9), encoded by BC1003_3828. KEGG R01896.
- H2O + UDP-D-glucose(2-) + 2 NAD(+) ⇌ 3 H(+) + 2 NADH(2-) + UDP-alpha-D-glucuronate(3-) in the intracellular. UDP-glucose:NAD+ 6-oxidoreductase (EC 1.1.1.22), encoded by BC1003_1670 or BC1003_2596. KEGG R00286.
- H(+) + NADH(2-) + D-fructuronate ⇌ D-mannonate + NAD(+) in the intracellular. D-Mannonate:NAD+ 5-oxidoreductase (EC 1.1.1.57), encoded by BC1003_1403. KEGG R02454.
- H(+) + NADH(2-) + D-Tagaturonate ⇌ D-altronate + NAD(+) in the intracellular. D-Altronate:NAD+ 3-oxidoreductase (EC 1.1.1.57, 1.1.1.58), encoded by BC1003_3588. KEGG R02555.
- H2O + 2-dehydro-3-deoxy-D-gluconate ⇌ D-altronate in the intracellular. D-altronate hydro-lyase (2-dehydro-3-deoxy-D-gluconate-forming) (EC 4.2.1.7), encoded by BC1003_4659 or BC1003_5930 or MetaCyc_GBXV_4734_MONOMER. KEGG R01540.
- H(+) + NADH(2-) + 3-deoxy-D-glycero-hexo-2,5-diulosonate ⇌ 2-dehydro-3-deoxy-D-gluconate + NAD(+) in the intracellular. 2-Dehydro-3-deoxy-D-gluconate:NAD+ 5-oxidoreductase (EC 1.1.1.125, 1.1.1.127), encoded by BC1003_1820 or MetaCyc_GBXV_1846_MONOMER. KEGG R01542.
- D-xylose ⇌ D-Xylulose in the intracellular. D-xylose aldose-ketose-isomerase (EC 5.3.1.5), encoded by BC1003_4427. KEGG R01432.
- H(+) + diphosphate(3-) + UDP-D-glucose(2-) ⇌ H(+) + UTP (3-) + alpha-D-glucose 1-phosphate(2-) in the intracellular. UTP:alpha-D-glucose-1-phosphate uridylyltransferase (EC 2.7.7.9), encoded by BC1003_1688 or BC1003_2416 or MetaCyc_GBXV_4947_MONOMER or MetaCyc_GBXV_1714_MONOMER or MetaCyc_GBXV_2451_MONOMER. KEGG R00289.
- 5-dehydro-4-deoxy-D-glucuronate ⇌ 3-deoxy-D-glycero-hexo-2,5-diulosonate in the intracellular. 5-Dehydro-4-deoxy-D-glucuronate ketol-isomerase (EC 5.3.1.17), encoded by BC1003_1819 or MetaCyc_GBXV_1845_MONOMER. KEGG R04383.
- H2O + NADP(+) + 2,5-dioxopentanoate ⇌ 2 H(+) + 2-oxoglutarate + NADPH in the intracellular. 2,5-dioxopentanoate:NADP+ 5-oxidoreductase (EC 1.2.1.-, 1.2.1.26, 1.2.1.3), encoded by BC1003_0049 or BC1003_0925 or BC1003_1806 or BC1003_2073 or BC1003_3511 or BC1003_4170 or BC1003_4336 or BC1003_4459 or BC1003_5011 or MetaCyc_GBXV_1843_MONOMER. KEGG R00264.